Glyoxylate and dicarboxylate metabolism - Thermosulfurimonas marina
KEGG pathway tmai00630
Organism: Thermosulfurimonas marina (Prokaryotes > Bacteria > Thermodesulfobacteriota > Thermosulfurimonas)
The steps and any description are KEGG's general ones. This genome's genes are matched to them by orthology.
Class: Metabolism > Carbohydrate metabolism

Reactions:
2-Phosphoglycolate => Glycolate. 2-Phosphoglycolate + H2O <=> Glycolate + Orthophosphate (R01334, EC 3.1.3.18). Catalysed by phosphoglycolate phosphatase: FVE67_01190.
Glycolate + Oxygen <=> Glyoxylate + Hydrogen peroxide (R00475, EC 1.1.3.15). Catalysed by glycolate dehydrogenase FAD-linked subunit: FVE67_06910; glycolate dehydrogenase iron-sulfur subunit: FVE67_00570.
Glycine => L-Serine. 5,10-Methylenetetrahydrofolate + Glycine + H2O <=> Tetrahydrofolate + L-Serine (R00945, EC 2.1.2.1). Catalysed by glycine hydroxymethyltransferase: FVE67_06545.
Glycine => Ammonia. Glycine + Tetrahydrofolate + NAD+ <=> 5,10-Methylenetetrahydrofolate + Ammonia + CO2 + NADH + H+ (R01221, EC 1.4.1.27). Catalysed by glycine cleavage system H protein: gcvH (FVE67_04035).
Citrate <=> cis-Aconitate. Citrate <=> cis-Aconitate + H2O (R01325, EC 4.2.1.3). Catalysed by aconitate hydratase: FVE67_01775.
cis-Aconitate <=> Isocitrate. Isocitrate <=> cis-Aconitate + H2O (R01900, EC 4.2.1.3). Catalysed by aconitate hydratase: FVE67_01775.
(S)-Malate <=> Oxaloacetate. (S)-Malate + NAD+ <=> Oxaloacetate + NADH + H+ (R00342, EC 1.1.1.37). Catalysed by malate dehydrogenase: mdh (FVE67_05670).
Formate <=> CO2. Formate + NAD+ <=> H+ + CO2 + NADH (R00519, EC 1.17.1.9). Catalysed by formate dehydrogenase major subunit: FVE67_00215; formate dehydrogenase iron-sulfur subunit: FVE67_01140; formate dehydrogenase subunit gamma: FVE67_01135.
Glycolate => Glyoxylate. Glycolate + Acceptor <=> Glyoxylate + Reduced acceptor (R00476, EC 1.1.99.14). Catalysed by glycolate dehydrogenase FAD-linked subunit: FVE67_06910; glycolate dehydrogenase iron-sulfur subunit: FVE67_00570.
L-Glutamate => L-Glutamine. ATP + L-Glutamate + Ammonia <=> ADP + Orthophosphate + L-Glutamine (R00253, EC 6.3.1.2). Catalysed by glutamine synthetase: glnA (FVE67_00920).
Acetate => Acetyl-CoA. ATP + Acetate + CoA <=> AMP + Diphosphate + Acetyl-CoA (R00235, EC 6.2.1.1). Catalysed by acetyl-CoA synthetase: acs (FVE67_03640).
